Clusters of the STRING functional association network
Organism: Clostridioides difficile 630

Mixed, incl. Amino sugar metabolic process, and GlmS/AgaS, SIS domain 1: dacA, CAJ66930.1, CAJ66931.1, glmM, glmS, CAJ67849.1, CAJ67850.1, nagA, nagB, AgaS, CAJ70355.1, NagA2, glmU
N-acetylglucosamine metabolic process, and GlmS/FrlB, SIS domain 2: glmM, glmS, nagA, nagB, NagA2, glmU
Translocation, and SRP54-type protein, helical bundle domain: secE, SecY, ftsY, ffh, secG
Peptidase M20A, peptidase V-related, and Amidohydrolase: CAJ66960.1, CAJ67113.1, CAJ68437.1, CAJ68847.2, CAJ70119.1
Mixed, incl. Periplasmic binding protein-like I, and Gfo/Idh/MocA-like oxidoreductase, N-terminal: rbsR, rbsK, rbsB, rbsA, rbsC, argE, CAJ67126.1, CAJ67127.1, CAJ67128.1, CAJ67129.1, CAJ67130.1, CAJ67409.1, CAJ67537.1, CAJ67630.1, CAJ68256.1, CAJ68449.2, CAJ68450.1, CAJ68451.1, RbsA2, RbsC1, RbsB2, CAJ68455.1, scrR, recX, CAJ69592.1, CAJ69593.1, CAJ69596.1, CAJ69597.1, CAJ69743.1, prdR, CAJ70353.1, lysS
Mixed, incl. Periplasmic binding protein-like I, and ABC transporter, permease: rbsR, rbsK, rbsB, rbsA, rbsC, argE, CAJ67126.1, CAJ67127.1, CAJ67128.1, CAJ67129.1, CAJ67130.1, CAJ67630.1, CAJ68449.2, CAJ68450.1, CAJ68451.1, RbsA2, RbsC1, RbsB2, CAJ68455.1, scrR, recX
Mixed, incl. Periplasmic binding protein-like I, and ABC transporter, permease: rbsR, rbsK, rbsB, rbsA, rbsC, CAJ67630.1, CAJ68449.2, CAJ68450.1, CAJ68451.1, RbsA2, RbsC1, RbsB2, CAJ68455.1, scrR
Periplasmic binding protein, and ABC transporter, permease: rbsB, rbsA, rbsC, RbsA2, RbsC1, RbsB2
Mixed, incl. Heat shock protein binding, and Regulation of response to stress: argE, CAJ67126.1, CAJ67127.1, CAJ67128.1, CAJ67129.1, CAJ67130.1, recX
Mixed, incl. Gfo/Idh/MocA-like oxidoreductase, N-terminal, and tRNA synthetases class II (D, K and N): CAJ67409.1, CAJ67537.1, CAJ68256.1, CAJ69743.1, prdR, CAJ70353.1, lysS
Mixed, incl. Phosphate ion transport, and Starch and sucrose metabolism: ExgA, CAJ66847.1, CAJ66848.1, CAJ68599.1, MtbC, hemE, CAJ68602.1, mapA, pgmB, CAJ69074.1, CAJ69086.1, CAJ69343.1, CAJ69429.1, CAJ69430.1, CAJ69431.1, bcsA, CAJ69433.1, CAJ69434.1, CAJ69435.1, CAJ69436.1, CAJ69437.2, CAJ69438.1, CAJ69439.1, tlpB9, tlpA2, PgdA2, CAJ69531.1, CAJ69745.1, CAJ69746.1, XylS, pgmB1, TreP, CAJ70154.1, CAJ70155.1, CAJ70156.1, phoU, pstB, pstA, pstC, CD630_32640, pstS, CAJ70316.1, CAJ70317.2, CAJ70318.1, CAJ70319.1, CAJ70320.1
Mixed, incl. Phosphate ion transport, and Bacterial extracellular solute-binding protein: ExgA, CAJ66847.1, CAJ66848.1, mapA, pgmB, CAJ69074.1, CAJ69086.1, CAJ69343.1, CAJ69435.1, CAJ69436.1, CAJ69437.2, PgdA2, CAJ69531.1, CAJ69745.1, CAJ69746.1, XylS, pgmB1, TreP, CAJ70154.1, CAJ70155.1, CAJ70156.1, phoU, pstB, pstA, pstC, CD630_32640, pstS, CAJ70316.1, CAJ70317.2, CAJ70318.1, CAJ70319.1, CAJ70320.1
Mixed, incl. Bacterial extracellular solute-binding protein, and Haloacid dehalogenase-like hydrolase: ExgA, CAJ66847.1, CAJ66848.1, mapA, pgmB, CAJ69074.1, CAJ69086.1, CAJ69343.1, CAJ69435.1, CAJ69436.1, CAJ69437.2, PgdA2, CAJ69531.1, CAJ69745.1, CAJ69746.1, XylS, pgmB1, TreP, CAJ70316.1, CAJ70317.2, CAJ70318.1, CAJ70319.1, CAJ70320.1
Mixed, incl. Bacterial extracellular solute-binding protein, and Haloacid dehalogenase-like hydrolase: mapA, pgmB, CAJ69074.1, CAJ69343.1, CAJ69435.1, CAJ69436.1, CAJ69437.2, CAJ69531.1, CAJ69745.1, CAJ69746.1, pgmB1, TreP, CAJ70316.1, CAJ70317.2, CAJ70318.1, CAJ70319.1, CAJ70320.1
Mixed, incl. Bacterial extracellular solute-binding protein, and ABC-type maltose transporter activity: CAJ69343.1, CAJ69435.1, CAJ69436.1, CAJ69437.2, CAJ69531.1, CAJ70316.1, CAJ70317.2, CAJ70318.1, CAJ70319.1, CAJ70320.1
Bacterial extracellular solute-binding protein, and ABC-type maltose transporter activity: CAJ69531.1, CAJ70317.2, CAJ70318.1, CAJ70319.1, CAJ70320.1
Beta-phosphoglucomutase, and Glycoside hydrolase family 65, C-terminal: mapA, pgmB, CAJ69074.1, pgmB1, TreP
Lactose permease-like, and Xylanase activity: ExgA, CAJ66847.1, CAJ66848.1, CAJ69086.1, PgdA2, XylS
Phosphate ion transport: phoU, pstB, pstA, pstC, pstS
Mixed, incl. Transcription antitermination, and 50S ribosomal protein L30e-like: rimP, nusA, CAJ68165.1, CAJ68166.1, infB
Mixed, incl. Transposition, and Methanogenesis: CAJ68599.1, MtbC, hemE, CAJ68602.1, CAJ69429.1, CAJ69430.1, CAJ69431.1, bcsA, CAJ69433.1, CAJ69434.1, CAJ69438.1, CAJ69439.1, tlpB9, tlpA2
Mixed, incl. Glycoside hydrolase, family 5, and Glycosyl transferase family 2: CAJ69429.1, CAJ69430.1, CAJ69431.1, bcsA, CAJ69433.1
Mixed, incl. Methanogenesis, and Suppression of autophagy: CAJ68599.1, MtbC, hemE, CAJ68602.1, CAJ69434.1
Porphyrin and chlorophyll metabolism, and ABC transporter, BtuC-like: cbiO1, cbiO2, cbiQ, RibU, cbiM, cbiN, cbiQ1, cbiO, YclN, YclO, YclP, YclQ, CobD1, fhuC, fhuG, fhuB, fhuD, CAJ69767.1, bioY, BtuD, BtuC, BtuF, sirC, hemB, cobA, hemC, cbiK, cbiJ, cbiH, cbiG, cbiF, cbiT, cbiE, cbiD, cbiC, PduX, cobD, cbiB, cobB, cobQ, cobC, cobS, cobU, cobT, CCA62905.1, PanT
Porphyrin and chlorophyll metabolism, and Cobalt ion transport: cbiO1, cbiO2, cbiQ, RibU, cbiM, cbiN, cbiQ1, cbiO, CobD1, bioY, sirC, hemB, cobA, hemC, cbiK, cbiJ, cbiH, cbiG, cbiF, cbiT, cbiE, cbiD, cbiC, PduX, cobD, cbiB, cobB, cobQ, cobC, cobS, cobU, cobT, PanT
Porphyrin and chlorophyll metabolism: sirC, hemB, cobA, hemC, cbiK, cbiJ, cbiH, cbiG, cbiF, cbiT, cbiE, cbiD, cbiC, cobD, cbiB, cobB, cobQ, cobC, cobS, cobU, cobT
Cobalamin metabolic process: cbiK, cbiJ, cbiH, cbiG, cbiF, cbiT, cbiE, cbiD, cbiC, cobD, cbiB, cobB, cobQ
Cobalamin metabolic process: cbiK, cbiJ, cbiH, cbiG, cbiF, cbiD, cbiC
ECF transporter, substrate-specific component, and ABC transporter, CbiO/EcfA subunit: cbiO1, cbiO2, cbiQ, RibU, bioY, PanT
ABC transporter, BtuC-like, and Periplasmic binding protein: YclN, YclO, YclP, YclQ, fhuC, fhuG, fhuB, fhuD, CAJ69767.1, BtuD, BtuC, BtuF
ABC transporter, BtuC-like, and Periplasmic binding protein: fhuC, fhuG, fhuB, fhuD, BtuD, BtuC, BtuF
Mixed, incl. Thiamine metabolism, and Cytosine permease: CAJ67726.2, CAJ67738.1, CAJ67739.1, CAJ68211.1, thiD, thiM, thiE, thiC, thiS, thiF, thiG, thiH, thiE2, CAJ68575.1, CCA62831.1, CodB, CAJ68585.1, CAJ68586.3, CAJ69037.1, CAJ69038.1, bioB1, thiH-2, CAJ69041.1, CAJ69625.1
Mixed, incl. Thiamine metabolism, and HydE/PylB-like: CAJ67726.2, CAJ68211.1, thiD, thiM, thiE, thiC, thiS, thiF, thiG, thiH, thiE2, CAJ68575.1, CAJ69037.1, CAJ69038.1, bioB1, thiH-2, CAJ69041.1
Thiamine biosynthetic process, and ThiH/NocL/HydG-like: thiD, thiM, thiE, thiC, thiS, thiF, thiG, thiH, thiE2, CAJ68575.1
Thiamine metabolism: thiC, thiS, thiF, thiG, thiH
Biotin and Thiamin Synthesis associated domain, and [FeFe] hydrogenase, group B1/B3: CAJ67726.2, CAJ69037.1, CAJ69038.1, bioB1, thiH-2
Cytosine permease, and Oxoprolinase family: CCA62831.1, CodB, CAJ68585.1, CAJ68586.3, CAJ69625.1
Mixed, incl. Phosphonate and phosphinate metabolism, and Ferric binding protein: licC, CAJ67033.1, CAJ67213.1, CAJ67214.1, CAJ67574.1, CAJ67834.1, CAJ67835.1, serA, CAJ67837.1, rnc, CAJ68119.1, CAJ69244.1, CAJ69272.1, CAJ69416.1, CAJ69418.1, CAJ69419.1, phnXW, CAJ69776.1, CAJ69777.3, CAJ69845.1, CAJ70423.1, CAJ70424.2, ksgA, rnmV, CAJ70429.1, CAJ70430.1, CAJ70431.1, CAJ70432.1, CAJ70433.1, CAJ70434.1, PhnPP, phnM, phnL, phnK, phnJ, phnI, phnH, phnG, CAJ70443.1
Mixed, incl. Phosphonate and phosphinate metabolism, and Ferric binding protein: CAJ67213.1, CAJ67214.1, CAJ67574.1, rnc, CAJ68119.1, CAJ69244.1, CAJ69272.1, phnXW, CAJ69776.1, CAJ69777.3, CAJ69845.1, CAJ70423.1, CAJ70424.2, ksgA, rnmV, CAJ70429.1, CAJ70430.1, CAJ70431.1, CAJ70432.1, CAJ70433.1, CAJ70434.1, PhnPP, phnM, phnL, phnK, phnJ, phnI, phnH, phnG, CAJ70443.1
Mixed, incl. Phosphonate and phosphinate metabolism, and Ferric binding protein: CAJ67574.1, rnc, CAJ68119.1, CAJ69244.1, CAJ69272.1, phnXW, CAJ69776.1, CAJ69777.3, CAJ69845.1, CAJ70429.1, CAJ70430.1, CAJ70431.1, CAJ70432.1, CAJ70433.1, CAJ70434.1, PhnPP, phnM, phnL, phnK, phnJ, phnI, phnH, phnG
